One subsystem of 164.5 (emmamglass/ProbioticsAndWomensHealth), a genome-scale metabolic model of Treponema pectinovorum: 15 reactions and 18 genes.
The model file names no subsystems; reactions are grouped by the subsystem or pathway that their identifiers have in BiGG, VMH, KEGG or MetaCyc, so a group may be only a fragment of its pathway.
Identifiers like tsu:Tresu_1368 are KEGG genes, often of other species, which seem to stand in for this genome's matching genes.

1. D-Glycerate Dehydrogenase, EC 1.1.1.26, 1.1.1.29, 1.1.1.81
   Glycerate + NAD ⇌ Hydroxypyruvate + NADH + H+  (cytosol)
   Genes: tsu:Tresu_1368

2. L-O-Phosphoserine phosphohydrolase, EC 3.1.3.3
   phosphoserine + H2O → L-Serine + Phosphate  (cytosol)
   Genes: kst:KSMBR1_4022 or fpl:Ferp_0598 or tsu:Tresu_0829 or vat:B7L28_04420

3. 5,10-Methylenetetrahydrofolate:glycine hydroxymethyltransferase, EC 2.1.2.1
   L-Serine + Tetrahydrofolate ⇌ Glycine + H2O + 5-10-Methylenetetrahydrofolate  (cytosol)
   Genes: tsu:Tresu_1775

4. L-Threonine Acetaldehyde-Lyase (Glycine-Forming), EC 4.1.2.5
   L-Threonine ⇌ Glycine + Acetaldehyde  (cytosol)

5. Tryptophan Synthase, EC 4.2.1.20
   L-Serine + Indoleglycerol phosphate ⇌ H2O + L-Tryptophan + Glyceraldehyde3-phosphate  (cytosol)
   Genes: fsu:Fisuc_0180 or fsu:Fisuc_0179

6. Cdp-Diacylglycerol:L-Serine 3-Phosphatidyltransferase, EC 2.7.8.8
   L-Serine + CDP-diacylglycerol ⇌ CMP + H+ + ps_BS  (cytosol)
   Genes: ehl:EHLA_2661

7. Homoserine Dehydrogenase, EC 1.1.1.3
   L-Homoserine + NAD ⇌ L-Aspartate4-semialdehyde + NADH + H+  (cytosol)
   Genes: tsu:Tresu_0383

8. Homoserine Dehydrogenase, EC 1.1.1.3
   NADP + L-Homoserine ⇌ NADPH + H+ + L-Aspartate4-semialdehyde  (cytosol)
   Genes: tsu:Tresu_0383

9. Aspartate-Semialdehyde Dehydrogenase, EC 1.2.1.11
   NADPH + H+ + 4-Phospho-L-aspartate ⇌ NADP + Phosphate + L-Aspartate4-semialdehyde  (cytosol)
   Genes: tsu:Tresu_0387 or kci:CKCE_0405

10. Aspartate Kinase, EC 2.7.2.4
   ATP + L-Aspartate ⇌ 4-Phospho-L-aspartate + ADP  (cytosol)
   Genes: tsu:Tresu_0383 or tsu:Tresu_2068

11. Phosphoglycerate Dehydrogenase, EC 1.1.1.95
   NAD + 3-Phosphoglycerate ⇌ 3-Phosphonooxypyruvate + NADH + H+  (cytosol)
   Genes: tsu:Tresu_2264

12. 3Php Transaminase, EC 2.6.1.52
   2-Oxoglutarate + phosphoserine ⇌ L-Glutamate + 3-Phosphonooxypyruvate  (cytosol)
   Genes: tsu:Tresu_2263

13. Creatine amidinohydrolase, EC 3.5.3.3
   Creatine + H2O → Sarcosine + Urea  (cytosol)
   Genes: pter:C2L65_24320

14. ATP:L-homoserine O-phosphotransferase, EC 2.7.1.39
   ATP + L-Homoserine → ADP + H+ + O-Phospho-L-homoserine  (cytosol)
   Genes: tsu:Tresu_0829

15. O-Phospho-L-homoserine phospho-lyase (adding water), EC 4.2.3.1, 4.2.99.2
   O-Phospho-L-homoserine + H2O → L-Threonine + Phosphate  (cytosol)
   Genes: tsu:Tresu_1279 or tsu:Tresu_0486

Genes: tsu:Tresu_1368, kst:KSMBR1_4022, fpl:Ferp_0598, tsu:Tresu_0829, vat:B7L28_04420, tsu:Tresu_1775, tsu:Tresu_0383, tsu:Tresu_2068, tsu:Tresu_1279, tsu:Tresu_0486, tsu:Tresu_0387, kci:CKCE_0405, tsu:Tresu_2264, fsu:Fisuc_0180, fsu:Fisuc_0179, ehl:EHLA_2661, pter:C2L65_24320, tsu:Tresu_2263

Subsystem: Glycine, serine and threonine metabolism